NAD(+) biosynthesis in Bradyrhizobium nanningense

Class: Cofactor biosynthesis. Proteins placed by automatic annotation (unreviewed entries).

Sub-pathway: iminoaspartate from L-aspartate (dehydrogenase route)
Step 1 of 1: aspartate dehydrogenase (EC 1.4.1.21). Genes: nadX (XH99_13655, A0A4Q0S3Z0)
  L-aspartate + NAD(+) + H2O = oxaloacetate + NH4(+) + NADH + H(+) [RHEA:11788]
  L-aspartate + NADP(+) + H2O = oxaloacetate + NH4(+) + NADPH + H(+) [RHEA:11784]

Sub-pathway: iminoaspartate from L-aspartate (oxidase route)
Step 1 of 1: L-aspartate oxidase (EC 1.4.3.16). Genes: XH99_03915 (A0A4Q0SH06)
  L-aspartate + O2 = iminosuccinate + H2O2 [RHEA:25876]

Sub-pathway: nicotinate D-ribonucleotide from nicotinate
Step 1 of 1: nicotinate phosphoribosyltransferase (EC 6.3.4.21). Genes: pncB (XH99_00525, A0A4Q0SKC9)
  5-phospho-alpha-D-ribose 1-diphosphate + nicotinate + ATP + H2O = nicotinate beta-D-ribonucleotide + ADP + phosphate + diphosphate [RHEA:36163]

Sub-pathway: quinolinate from L-kynurenine
Step 2 of 3: kynureninase (EC 3.7.1.3). Genes: kynU (XH99_08120, A0A4Q0SBE3)
  L-kynurenine + H2O = anthranilate + L-alanine + H(+) [RHEA:16813]
  3-hydroxy-L-kynurenine + H2O = 3-hydroxyanthranilate + L-alanine + H(+) [RHEA:25143]

Sub-pathway: quinolinate from iminoaspartate
Step 1 of 1: quinolinate synthase (EC 2.5.1.72). Genes: nadA (XH99_03920, A0A4Q0SD60)
  iminosuccinate + dihydroxyacetone phosphate = quinolinate + phosphate + 2 H2O + H(+) [RHEA:25888]

Sub-pathway: nicotinate D-ribonucleotide from quinolinate
Step 1 of 1: nicotinate-nucleotide diphosphorylase (carboxylating) (EC 2.4.2.19). Genes: XH99_03910 (A0A4Q0SDT0)
  nicotinate beta-D-ribonucleotide + CO2 + diphosphate = quinolinate + 5-phospho-alpha-D-ribose 1-diphosphate + 2 H(+) [RHEA:12733]

Sub-pathway: deamido-NAD(+) from nicotinate D-ribonucleotide
Step 1 of 1: nicotinate-nucleotide adenylyltransferase (EC 2.7.7.18). Genes: nadD (XH99_15615, A0A4Q0S7A7)
  nicotinate beta-D-ribonucleotide + ATP + H(+) = deamido-NAD(+) + diphosphate [RHEA:22860]

Sub-pathway: NAD(+) from deamido-NAD(+) (L-Gln route)
Step 1 of 1: NAD(+) synthase (glutamine-hydrolyzing) (EC 6.3.5.1). Genes: nadE (XH99_34895, A0A4Q0RU32), nadE (XH99_31205, A0A4Q0RUM2)
  deamido-NAD(+) + L-glutamine + ATP + H2O = L-glutamate + AMP + diphosphate + NAD(+) + H(+) [RHEA:24384]
